# RNA polymerase - Candidatus Methanoliparum sp. LAM-1
KEGG pathway melu03020
Organism: Candidatus Methanoliparum sp. LAM-1 (Prokaryotes > Archaea > Methanobacteriota > Methanoliparum)
Genes are placed on KEGG's reference pathway by orthology. The organism may not use every step.
Class: Genetic Information Processing > Transcription

[Genes]
  MTLP_09350: DNA-directed RNA polymerase subunit B [K13798; EC 2.7.7.6]
  rpoA1 (MTLP_09340): DNA-directed RNA polymerase subunit A' [K03041; EC 2.7.7.6]
  MTLP_09330: DNA-directed RNA polymerase subunit A'' [K03042; EC 2.7.7.6]
  MTLP_00880: DNA-directed RNA polymerase subunit D [K03047; EC 2.7.7.6]
  MTLP_10400: hypothetical protein [K03056; EC 2.7.7.6]
  MTLP_02970: DNA-directed RNA polymerase [K03049; EC 2.7.7.6]
  MTLP_04340: DNA-directed RNA polymerase subunit F [K03051; EC 2.7.7.6]
  MTLP_09360: DNA-directed RNA polymerase subunit H [K03053; EC 2.7.7.6]
  rpoK (MTLP_07160): DNA-directed RNA polymerase subunit K [K03055; EC 2.7.7.6]
  MTLP_00920: DNA-directed RNA polymerase subunit N [K03058; EC 2.7.7.6]
